Type II secretion/Type IV pili in Spongiibacter IMCC21906

Genome GCF_001010805.1 (Gammaproteobacteria); 22 of 27 orthologous groups present.

- FimT, Type IV pilus assembly protein FimT or FimU (COG4970): IMCC21906_RS06340 (WP_047011462.1, 169 aa), IMCC21906_RS06345 (WP_052763401.1, 178 aa), IMCC21906_RS16340 (WP_197085881.1, 178 aa)
- GspC, Type II secretion system/type IV pili GspC/PulC/PilP protein, contains PDZ domain (COG3031): IMCC21906_RS08895 (WP_047011871.1, 254 aa), IMCC21906_RS08905 (WP_047011873.1, 292 aa)
- GspD, Type II/type III secretion systems/type IV pilus secretin GspD/PulD/PilQ/YscC/InvG/EscC/HrcC,GspD/ SctC family (COG1450): IMCC21906_RS08910 (WP_047011874.1, 696 aa)
- GspE, Type II secretion system/type IV pilus assembly ATPase GspE/PulE/PilB (COG2804): IMCC21906_RS01380 (WP_231580298.1, 587 aa), IMCC21906_RS06045 (WP_047011417.1, 572 aa), IMCC21906_RS08915 (WP_052763463.1, 495 aa)
- GspF, Type II secretion system/type IV pilus membrane platform protein GspF/PulF/PilC (COG1459): IMCC21906_RS06040 (WP_047011416.1, 404 aa), IMCC21906_RS08920 (WP_047011875.1, 404 aa)
- GspL, Type II secretion system/type IV pilus alignment protein GspL/PulL/PilM (COG4972): IMCC21906_RS14095 (WP_047012705.1, 355 aa)
- GspM, Type II secretion system/type IV pilus alignment protein GspM/PulM/PilN (COG3166): IMCC21906_RS14090 (WP_047012704.1, 188 aa)
- GspN, Type II secretion system protein GspN/PulN (COG6001): IMCC21906_RS08960 (WP_047011881.1, 240 aa)
- GspO, Type II secretion system/type IV prepilin peptidase GspO/PulO/PilD (COG1989): IMCC21906_RS06035 (WP_047011415.1, 289 aa)
- GspO, Type II secretion system/type IV prepilin peptidase GspO/PulO/PilD (COG2165): IMCC21906_RS08925 (WP_047011876.1, 141 aa), IMCC21906_RS08935 (WP_052763465.1, 125 aa), IMCC21906_RS10365 (WP_047012107.1, 154 aa)
- ComE, Type II secretion system/DNA uptake membrane channel ComE/HofQ (COG4796): IMCC21906_RS14075 (WP_231580276.1, 728 aa)
- PulJ, Type II secretion system protein PulJ/XcpW (COG4795): IMCC21906_RS08940 (WP_047011877.1, 207 aa)
- PilO, Type II secretion system/type IV pilus alignment protein PilO (COG3167): IMCC21906_RS14085 (WP_047012703.1, 205 aa)
- FimV, Type IV pilus assembly protein FimV (COG3170): IMCC21906_RS11005 (WP_047012208.1, 609 aa), IMCC21906_RS11355 (WP_047012262.1, 1183 aa)
- PilA, Type IV pilus major pilin PilA (COG4969): IMCC21906_RS06050 (WP_047011418.1, 157 aa)
- PilE, Type IV pilus minor pilin/pseudopilin PilE (COG4968): IMCC21906_RS06370 (WP_047011465.1, 150 aa)
- PilF, Type IV pilus assembly pilotin PilF, contains TPR repeats (COG3063): IMCC21906_RS12855 (WP_047012499.1, 268 aa), IMCC21906_RS15710 (WP_047012947.1, 211 aa)
- PilT, Type IV pilus retraction ATPase PilT/PilU (COG2805): IMCC21906_RS01195 (WP_047010636.1, 344 aa)
- PilV, Type IV pilus minor pilin/pseudopilin PilV (COG4967): IMCC21906_RS06350 (WP_047011463.1, 155 aa)
- PilW, Type IV pilus minor pilin/pseudopilin PilW (COG4966): IMCC21906_RS06355 (WP_047011464.1, 352 aa)
- PilX, Type IV pilus assembly protein PilX (COG4726): IMCC21906_RS06360 (WP_052763402.1, 177 aa)
- PilY1, Type IV pilus tip-associated adhesin PilY1 (COG3419): IMCC21906_RS06365 (WP_052763403.1, 1271 aa)
Not found in this genome: EpsS (COG6003), GspS (COG6002), PilJ (COG6004), PilX2 (COG6006), PilY2 (COG6005)
